Non-homologous end-joining - Lemur catta (Ring-tailed lemur)
KEGG pathway lcat03450
Organism: Lemur catta (Ring-tailed lemur) (Eukaryotes > Animals > Mammals > Primates)
The steps and any description are KEGG's general ones. This genome's genes are matched to them by orthology.
Class: Genetic Information Processing > Replication and repair

[Genes]
DNTT (123649681): DNA nucleotidylexotransferase isoform X1 [K00977; EC 2.7.7.31]
POLL (123650105): DNA polymerase lambda isoform X1 [K03512; EC 2.7.7.7, 4.2.99.-]
POLM (123647366): DNA-directed DNA\/RNA polymerase mu isoform X1 [K03513; EC 2.7.7.7]
FEN1 (123641265): flap endonuclease 1 [K04799; EC 3.1.-.-]
PRKDC (123644556): DNA-dependent protein kinase catalytic subunit isoform X1 [K06642; EC 2.7.11.1]
LIG4 (123649179): DNA ligase 4 [K10777; EC 6.5.1.1]
MRE11 (123642204): double-strand break repair protein MRE11 [K10865]
RAD50 (123637749): DNA repair protein RAD50 [K10866; EC 3.6.-.-]
XRCC6 (123640299): ATP-dependent DNA helicase 2 subunit 1 [K10884]
XRCC5 (123643631): ATP-dependent DNA helicase 2 subunit 2 [K10885]
XRCC4 (123648512): DNA-repair protein XRCC4 [K10886]
DCLRE1C (123625391): DNA cross-link repair 1C protein [K10887; EC 3.1.-.-]
NHEJ1 (123643987): non-homologous end-joining factor 1 [K10980]
